# DNA damage response > DNA repair mechanisms > nucleotide excision repair (NER) > multifunctional TFIIh complex > XPD subunit

Organism: Ostreococcus lucimarinus
Source: MapMan bin assignment (Mercator4 X4, Ensembl Plants 39)

Genes assigned to this bin (1):
- OSTLU_26944 (predicted protein)

Identifier: 14.5.3.3.1
Parent bin: DNA damage response > DNA repair mechanisms > nucleotide excision repair (NER) > multifunctional TFIIh complex
